L-homocysteine biosynthesis in Thalassarche chlororhynchos

Class: Amino-acid biosynthesis. Proteins placed by automatic annotation (unreviewed entries).

Sub-pathway: L-homocysteine from S-adenosyl-L-homocysteine
Step 1 of 1: adenosylhomocysteinase (EC 3.13.2.1). Genes: Ahcyl1 (THACHL_R05351, A0A7L3J2M9), Ahcyl2 (THACHL_R07924, A0A7L3JA61), Ahcya (THACHL_R07936, A0A7L3JDF2)
  S-adenosyl-L-homocysteine + H2O = L-homocysteine + adenosine [RHEA:21708]
